Pyrimidine catabolism in Massilia alkalitolerans DSM 17462
Subsystem of EMBL GEMs Massilia alkalitolerans DSM 17462, a genome-scale metabolic model of Massilia alkalitolerans DSM 17462. It holds 3 reactions and 2 genes.
The model file names no subsystems; reactions are grouped by the subsystem or pathway that their identifiers have in BiGG, VMH, KEGG or MetaCyc, so a group may be only a fragment of its pathway.

reaction | equation | compartment | EC | gene rule | PMID
DHPM1: Dihydropyrimidinase (5,6-dihydrouracil) | 5,6-dihydrouracil + H2O → H+ + N-Carbamoyl-beta-alanine | cytosol | 3.5.2.2 | - | -
UPPN: B-ureidopropionase | 2 H+ + H2O + N-Carbamoyl-beta-alanine → Beta-Alanine + CO2 + Ammonium | cytosol | 3.5.1.6 | WP_027865932.1 | -
DURAD: Dihydrouracil dehydrogenase (NADP) | 5,6-dihydrouracil + NADP+ ⇌ H+ + NADPH + Uracil | cytosol | 1.3.1.2 | WP_027865935.1 | -

Genes: WP_027865935.1, WP_027865932.1